gibberellin biosynthesis II (early C-3 hydroxylation)

Organism: Miscanthus sinensis
Source: MsinensisCyc enzyme list, placed on PMN pathways by enzyme name (computationally predicted pathway/genome database)

Steps:
1. gibberellin A12 + 2-oxoglutarate + dioxygen => gibberellin A14 + succinate + CO2 (EC 1.14.11; RXN-6544)
   no enzyme is linked to this step in the database
2. gibberellin A14 + dioxygen + 2-oxoglutarate => gibberellin A37 + CO2 + succinate (EC 1.14.11; RXN-7589)
   enzyme: (gibberellin-14), 2-oxoglutarate:oxygen oxidoreductase, encoded by Misin01G151200, Misin01G151300
3. gibberellin A15 (open lactone form) + 2-oxoglutarate + dioxygen => gibberellin A37 + succinate + CO2 (EC 1.14.11; RXN-6522)
   no enzyme is linked to this step in the database
4. gibberellin A37 + 2-oxoglutarate + dioxygen => gibberellin A36 + succinate + CO2 + H2O (EC 1.14.11; RXN-7590)
   no enzyme is linked to this step in the database
   follows step 2
5. gibberellin A36 + dioxygen + 2-oxoglutarate + NADP+ => gibberellin A4 + succinate + 2 CO2 + NADPH (EC 1.14.11; RXN-7591)
   enzyme: (gibberellin-36), 2-oxoglutarate:oxygen oxidoreductase, encoded by Misin01G151200, Misin01G151300

Genes (2): Misin01G151200, Misin01G151300

Identifier: PWY-5036
Pathway class: Gibberellin biosynthesis
Linked pathways: gibberellin A15 (open lactone form) -> gibberellin biosynthesis I (non C-3, non C-13 hydroxylation); gibberellin A12 -> GA12 biosynthesis
Evidence in the reference record: experimental
References: PMID 2236013

Summary (from the reference record of this pathway):
General information: At the time of this review, 136 fully characterized gibberellins (starting with GA1 [PMID 5638147]) have been identified in more than a hundred vascular plant species, seven bacteria and seven fungi [PMID 11986764]. Of these gibberellins only a few have biological activity. Many of the GAs identified early in the history of the discovery of these hormones are the ones which possess the highest biological activity. These include GA1, GA3, GA4, GA5, GA6 and GA7. GA1 is the most active GA for stem elongation in Zea mays and Pisum sativum, while GA4 is the most active GA in Cucurbitaceae and in Arabidopsis thaliana. GA3 (gibberellic acid), on the other hand, has been identified in more than 40 plants and is the major GA in the fungus Gibberella fujikuroi. GA3 is used commercially to promote seed germination, stem elongation and fruit growth. In Lolium, GA5 and GA6 have been shown to enhance flowering, whilst GA1 and GA4 enhanced stem elongation [PMID 12475622]. Gibberellins are diterpenes which, in higher plants, are synthesized in the plastids from glyceraldehyde-3-phosphate and pyruvate via the isopentenyl diphosphate (IPP). They all have either 19 or 20 carbon units grouped into either four or five ring systems (see C20 skeleton and C19 skeleton, respectively). The fifth ring is a lactone ring. GAs containing a tetracyclic ent-gibberellane structure (C20 skeleton) are called C20-GAs, whereas GAs containing a pentacyclic 20-nor-ent-gibberellane structure (C19 skeleton) are called C19-GAs. C20-GAs do not usually have biological activity but can be metabolized to active C19-GAs (note that not all C19-GAs are bioactive). Gibberellins are believed to be synthesized in young tissues of the shoot and also the developing seed. It is uncertain whether young root tissues also produce gibberellins. There is also some evidence that leaves may be the source of some biosynthesis. Active gibberellins show many physiological effects, each depending on the type of gibberellin present as well as the species of plant. Some of the physiological processes stimulated by gibberellins are: i) stimulation of stem elongation by stimulating cell division and elongation, ii) stimulation of bolting/flowering in response to long days, iii) interruption of seed dormancy in plants requiring stratification or light to induce germination, iv) stimulation of enzyme production (α-amylases) in germinating cereal grains for mobilization of seed reserves, v) induction of maleness in dioecious flowers (sex expression), vi) parthenocarpic (seedless) fruit development, and vii) delay of senescence in leaves and citrus fruits. Certain commercial chemicals which are used to stunt growth do so in part because they block the synthesis of gibberellins. Some of these chemicals are phosphon D, amo-1618, cycocel, ancymidol and paclobutrazol (more inhibitors of GA biosynthesis can be found in ). During active growth, the plant will maintain gibberellin homeostasis by metabolizing most gibberellins by rapid hydroxylation to inactive conjugates. Active gibberellin A3 is degraded much slower which helps to explain the symptoms observed in the disease bakanae caused by the rice pathogen Gibberella fujikuroi. This pathogen produces large amounts of GA3 which it secretes. Inactive conjugates might be stored or translocated via the phloem and xylem before their release (activation) at the proper time and in the proper tissue. This pathway: GA12, the first true gibberellin is synthesized in plastids (see GA12 biosynthesis). It is then further oxidized in the cytosol to a wide range of gibberellins. Depending on the sequence of hydroxylation at the 3β- and 13-positions, parallel pathways branch from GA12 to the C19-GAs, the number and prevalence of these branch pathways varying from species to species. The presence of the early C3-hydroxylation branch pathway, a pathway originating from GA12 and leading to the hydroxylated C19 GA4 via formation of GA14 has been demonstrated in particular in the developing seedlings and endosperm of the pumpkin Cucurbita maxima [PMID 6126862, 9286114]. It was also shown that GA15 could be the subject of C3-hydroxylation, thereby linking the C-3 hydroxylation pathway to the gibberellin biosynthesis I (non C-3, non C-13 hydroxylation). Enzymes: The reactions of this pathway are catalyzed by 2-oxoglutarate-dependent dioxygenases. The first enzyme, gibberellin 3β-hydroxylase catalyzes the hydroxylation of the C-3 carbon of GA12 or GA15. These enzymes generally have broad spectrum of substrates and do not therefore specifically catalyze the early C-3 hydroxylation but also the 3β-hydroxylation reactions of late C-3 hydroxylation pathways. (Note: one pumpkin enzyme encoded by G-9087, however, was shown to specifically catalyze the late C-3 hydroxylation of GA9 to GA4). Gibberellin 20-oxidase, catalyzes the removal of C-20, thereby forming the C19-skeleton in GA4. This enzyme performs the sequential oxidation of C-20 to the alcohol and aldehyde, followed by the removal of the C atom through formation of the 4, 10-lactone ring. The alcohol intermediates (GA15 and GA37) must be in their open lactone form (free alcohol) to be catalyzed by the enzyme. Those gibberellins are however extracted from plants in their closed δ-lactone form (gibberellin A15 (closed lactone form) and gibberellin A37 (closed lactone form)) which is no longer oxidized by GA20-oxidases. Although it is not certain whether this form occurs naturally in planta or is an artifact of the extraction procedure, it is interesting to note that spinach cell-free extracts contain an enzyme able to catalyze the conversion of the δ-lactone form to some free alcohol forms.
